Pathway: DNA replication - Dehalococcoides sp. UCH007
KEGG pathway duc03030
Organism: Dehalococcoides sp. UCH007 (Prokaryotes > Bacteria > Chloroflexota > Dehalococcoides)
Derived from the reference map by orthology, which does not show that the pathway is active here.
Class: Genetic Information Processing > Replication and repair

[Genes]
  dnaE (UCH007_12170): DNA polymerase III subunit alpha [K02337; EC 2.7.7.7]
  dnaX (UCH007_05100): DNA polymerase III subunit gamma/tau [K02343; EC 2.7.7.7]
  holB (UCH007_04630): putative DNA polymerase III subunit delta' [K02341; EC 2.7.7.7]
  UCH007_00450: hypothetical protein [K02340; EC 2.7.7.7]
  UCH007_01810: DNA polymerase sliding clamp [K02338; EC 2.7.7.7]
  dnaN (UCH007_09750): DNA polymerase III subunit beta [K02338; EC 2.7.7.7]
  dnaC (UCH007_04680): replicative DNA helicase [K02314; EC 5.6.2.3]
  UCH007_04790: DNA primase [K02316; EC 2.7.7.101]
  ssb (UCH007_00690): single-strand DNA-binding protein [K03111]
  ssb (UCH007_08790): single-strand DNA-binding protein [K03111]
  UCH007_02980: hypothetical protein [K03469; EC 3.1.26.4]
  rnhB (UCH007_06530): putative ribonuclease HII [K03470; EC 3.1.26.4]
  polA (UCH007_11510): DNA polymerase I [K02335; EC 2.7.7.7]
  ligA (UCH007_05200): DNA ligase [K01972; EC 6.5.1.2]
